Protein homeostasis > proteolysis > serine-type peptidase activities > chloroplast Clp-type protease complex > plant-specific stabilizing component ClpT
Actinidia chinensis, MapMan bin assignment (PLAZA 5.0)

Identifier: 19.4.2.9.3
Parent bin: Protein homeostasis > proteolysis > serine-type peptidase activities > chloroplast Clp-type protease complex

Genes assigned to this bin (2):
- Actinidia05247
- Actinidia13552
